Pathway: Toluene degradation - Calycomorphotria hydatis
KEGG pathway chya00623
Organism: Calycomorphotria hydatis (Prokaryotes > Bacteria > Planctomycetota > Calycomorphotria)
Projected from a reference pathway through KEGG orthologs, so not all of it need apply to this organism.
Class: Metabolism > Xenobiotics biodegradation and metabolism

Reactions:
* 3-Chloro-2-methyldienelactone => 3-Chloro-2-methylmaleylacetate. 3-Chloro-2-methyldienelactone + H2O <=> 3-Chloro-2-methylmaleylacetate (R09220, EC 3.1.1.45). Catalysed by carboxymethylenebutenolidase: clcD (V22_21190).
* 2-Chloro-5-methyl-cis-dienelactone => 2-Chloro-5-methylmaleylacetate. 2-Chloro-5-methyl-cis-dienelactone + H2O <=> 2-Chloro-5-methylmaleylacetate (R09222, EC 3.1.1.45). Catalysed by carboxymethylenebutenolidase: clcD.
